Murein Recycling in Xanthomonas sacchari R1
Subsystem of EMBL GEMs Xanthomonas sacchari R1, a genome-scale metabolic model of Xanthomonas sacchari R1. It holds 25 reactions and 19 genes.
The model file names no subsystems; reactions are grouped by the subsystem or pathway that their identifiers have in BiGG, VMH, KEGG or MetaCyc, so a group may be only a fragment of its pathway.

1. Murein D,D-endopeptidase (murein4px4px4p) (periplasm) (MDDEP4pp)
   H2O + Three disacharide linked murein units (tetrapeptide crosslinked tetrapeptide (A2pm->D-ala) & tetrapeptide corsslinked tetrapeptide (A2pm->D-ala)) (middle of chain) -> Three disacharide linked murein units (tetrapeptide crosslinked tetrapeptide (A2pm->D-ala), one uncrosslinked tetrapaptide) (middle of chain)  (periplasm)

2. Murein lytic transglycosylase (murein4px4p4p) (periplasm) (MLTGY4pp)
   Three disacharide linked murein units (tetrapeptide crosslinked tetrapeptide (A2pm->D-ala), one uncrosslinked tetrapaptide) (middle of chain) -> N-Acetyl-D-glucosamine(anhydrous)N-Acetylmuramyl-tetrapeptide + Two disacharide linked murein units, tetrapeptide corsslinked tetrapeptide (A2pm->D-ala) (middle of chain)  (periplasm)
   Genes: WP_043092589.1 or WP_043093462.1 or WP_043094702.1 or WP_043094754.1 or WP_043095409.1

3. N-Acetyl-D-glucosamine(anhydrous)N-Acetylmuramyl-tetrapeptide amidase (periplasm) (AGM4PApp)
   N-Acetyl-D-glucosamine(anhydrous)N-Acetylmuramyl-tetrapeptide + H2O -> L-alanine-D-glutamate-meso-2,6-diaminoheptanedioate-D-alanine + N-Acetyl-D-glucosamine(anhydrous)N-Acetylmuramic acid  (periplasm)
   Genes: WP_043092323.1

4. Tetrapeptide L,D-carboxypeptidase (periplasm) (4PCPpp)
   L-alanine-D-glutamate-meso-2,6-diaminoheptanedioate-D-alanine + H2O -> L-alanine-D-glutamate-meso-2,6-diaminoheptanedioate + D-Alanine  (periplasm)

5. Tripeptide (LalaDgluMdap) transport via ABC system (periplasm) (3PEPTabcpp)
   ATP [cytosol] + H2O [cytosol] + L-alanine-D-glutamate-meso-2,6-diaminoheptanedioate [periplasm] -> L-alanine-D-glutamate-meso-2,6-diaminoheptanedioate [cytosol] + ADP [cytosol] + H+ [cytosol] + Phosphate [cytosol]

6. UDP-N-acetylmuramate:L-alanyl-gamma-D-glutamyl-meso-diaminopimelate ligase (UM3PL)
   L-alanine-D-glutamate-meso-2,6-diaminoheptanedioate + ATP + UDP-N-acetylmuramate -> ADP + H+ + Phosphate + UDP-N-acetylmuramoyl-L-alanyl-D-gamma-glutamyl-meso-2,6-diaminopimelate  (cytosol)
   Genes: WP_043094851.1

7. GlcNAc-anhMurNAc transport in via proton symport (periplasm) (AGMt2pp)
   N-Acetyl-D-glucosamine(anhydrous)N-Acetylmuramic acid [periplasm] + H+ [periplasm] -> N-Acetyl-D-glucosamine(anhydrous)N-Acetylmuramic acid [cytosol] + H+ [cytosol]
   Genes: WP_043094350.1

8. N-Acetyl-D-glucosamine(anhydrous)N-Acetylmuramyl beta -1,4-N-acetylglucosaminidase (AGMH)
   N-Acetyl-D-glucosamine(anhydrous)N-Acetylmuramic acid + H2O -> N-Acetyl-D-glucosamine + 1,6-anhydrous-N-Acetylmuramate  (cytosol)
   Genes: WP_043092726.1

9. N-acetylglucosamine kinase (ACGAMK), EC 2.7.1.59
   N-Acetyl-D-glucosamine + ATP -> N-Acetyl-D-glucosamine 6-phosphate + ADP + H+  (cytosol)
   Genes: WP_043094516.1

10. 1,6-anhydrous-N-Acetylmuramate kinase (ANHMK)
   1,6-anhydrous-N-Acetylmuramate + ATP + H2O -> N-acetylmuramate 6-phosphate + ADP + H+  (cytosol)
   Genes: WP_043094352.1

11. GlcNAc-anhMurNAc tetrapeptide transport in via proton symport (periplasm) (AGM4Pt2pp)
   N-Acetyl-D-glucosamine(anhydrous)N-Acetylmuramyl-tetrapeptide [periplasm] + H+ [periplasm] -> N-Acetyl-D-glucosamine(anhydrous)N-Acetylmuramyl-tetrapeptide [cytosol] + H+ [cytosol]
   Genes: WP_043094350.1

12. N-Acetyl-D-glucosamine(anhydrous)N-Acetylmuramyl-tetrapeptide amidase (AGM4PA)
   N-Acetyl-D-glucosamine(anhydrous)N-Acetylmuramyl-tetrapeptide + H2O -> L-alanine-D-glutamate-meso-2,6-diaminoheptanedioate-D-alanine + N-Acetyl-D-glucosamine(anhydrous)N-Acetylmuramic acid  (cytosol)
   Genes: WP_043092323.1 or WP_043094302.1 or WP_052250933.1

13. UDP-N-acetylmuramate:L-alanyl-gamma-D-glutamyl-meso-diaminopimelate-D-alanine ligase (UM4PL)
   L-alanine-D-glutamate-meso-2,6-diaminoheptanedioate-D-alanine + ATP + UDP-N-acetylmuramate -> ADP + H+ + Phosphate + UDP-N-acetylmuramoyl-L-alanyl-D-gamma-glutamyl-meso-2,6-diaminopimelate-D-alanine  (cytosol)
   Genes: WP_043094851.1

14. UDP-N-acetylmuramoyl-L-alanyl-D-gamma-glutamyl-meso-2,6-diaminopimelate-D-alanine L,D-carboxypeptidase (UM4PCP)
   H2O + UDP-N-acetylmuramoyl-L-alanyl-D-gamma-glutamyl-meso-2,6-diaminopimelate-D-alanine -> D-Alanine + UDP-N-acetylmuramoyl-L-alanyl-D-gamma-glutamyl-meso-2,6-diaminopimelate  (cytosol)

15. N-Acetyl-D-glucosamine(anhydrous)N-Acetylmuramyl-tetrapeptide beta -1,4-N-acetylglucosaminidase (AGM4PH)
   N-Acetyl-D-glucosamine(anhydrous)N-Acetylmuramyl-tetrapeptide + H2O -> N-Acetyl-D-glucosamine + 1,6-anhydrous-N-Acetylmuramyl-tetrapeptide  (cytosol)
   Genes: WP_043092726.1

16. Anhydrous-N-Acetylmuramyl-tetrapeptide amidase (AM4PA)
   1,6-anhydrous-N-Acetylmuramyl-tetrapeptide + H2O -> L-alanine-D-glutamate-meso-2,6-diaminoheptanedioate-D-alanine + 1,6-anhydrous-N-Acetylmuramate  (cytosol)
   Genes: WP_043092323.1 or WP_043094302.1 or WP_052250933.1

17. Murein D,D-endopeptidase (murein4px4p) (periplasm) (MDDEP1pp)
   H2O + Two disacharide linked murein units, tetrapeptide corsslinked tetrapeptide (A2pm->D-ala) (middle of chain) -> Two linked disacharide tetrapeptide murein units (uncrosslinked, middle of chain)  (periplasm)

18. Murein lytic transglycosylase (murein4p4p) (periplasm) (MLTGY1pp)
   Two linked disacharide tetrapeptide murein units (uncrosslinked, middle of chain) -> 2 N-Acetyl-D-glucosamine(anhydrous)N-Acetylmuramyl-tetrapeptide  (periplasm)
   Genes: WP_043092589.1 or WP_043093462.1 or WP_043094702.1 or WP_043094754.1 or WP_043095409.1

19. Murein L,D-endopeptidase (murein5px3p) (periplasm) (MLDEP2pp)
   H2O + Two disacharide linked murein units, pentapeptide corsslinked tripeptide (A2pm->A2pm) (middle of chain) -> Two linked disacharide pentapeptide and tripeptide murein units (uncrosslinked, middle of chain)  (periplasm)
   Genes: WP_017916714.1 or WP_019800812.1 or WP_043093456.1 or WP_043093882.1 or WP_043094358.1 or WP_052250720.1

20. Murein lytic transglycosylase (murein4p3p) (periplasm) (MLTGY2pp)
   Two linked disacharide tetrapeptide and tripeptide murein units (uncrosslinked, middle of chain) -> N-Acetyl-D-glucosamine(anhydrous)N-Acetylmuramyl-tripeptide + N-Acetyl-D-glucosamine(anhydrous)N-Acetylmuramyl-tetrapeptide  (periplasm)
   Genes: WP_043092589.1 or WP_043093462.1 or WP_043094702.1 or WP_043094754.1 or WP_043095409.1

21. GlcNAc-anhMurNAc tripeptide transport in via proton symport (periplasm) (AGM3Pt2pp)
   N-Acetyl-D-glucosamine(anhydrous)N-Acetylmuramyl-tripeptide [periplasm] + H+ [periplasm] -> N-Acetyl-D-glucosamine(anhydrous)N-Acetylmuramyl-tripeptide [cytosol] + H+ [cytosol]
   Genes: WP_043094350.1

22. N-Acetyl-D-glucosamine(anhydrous)N-Acetylmuramyl-tripeptide amidase (AGM3PA)
   N-Acetyl-D-glucosamine(anhydrous)N-Acetylmuramyl-tripeptide + H2O -> L-alanine-D-glutamate-meso-2,6-diaminoheptanedioate + N-Acetyl-D-glucosamine(anhydrous)N-Acetylmuramic acid  (cytosol)
   Genes: WP_043092323.1 or WP_043094302.1 or WP_052250933.1

23. N-Acetyl-D-glucosamine(anhydrous)N-Acetylmuramyl-tripeptide beta -1,4-N-acetylglucosaminidase (AGM3PH)
   N-Acetyl-D-glucosamine(anhydrous)N-Acetylmuramyl-tripeptide + H2O -> N-Acetyl-D-glucosamine + 1,6-anhydrous-N-Acetylmuramyl-tripeptide  (cytosol)
   Genes: WP_043092726.1

24. Anhydrous-N-Acetylmuramyl-tripeptide amidase (AM3PA)
   1,6-anhydrous-N-Acetylmuramyl-tripeptide + H2O -> L-alanine-D-glutamate-meso-2,6-diaminoheptanedioate + 1,6-anhydrous-N-Acetylmuramate  (cytosol)
   Genes: WP_043092323.1 or WP_043094302.1 or WP_052250933.1

25. Murein lytic transglycosylase (murein3p3p) (periplasm) (MLTGY3pp)
   Two linked disacharide tripeptide murein units (uncrosslinked, middle of chain) -> 2 N-Acetyl-D-glucosamine(anhydrous)N-Acetylmuramyl-tripeptide  (periplasm)
   Genes: WP_043092589.1 or WP_043093462.1 or WP_043094702.1 or WP_043094754.1 or WP_043095409.1

Genes: WP_043094516.1, WP_043092323.1, WP_043094302.1, WP_052250933.1, WP_043092726.1, WP_043094350.1, WP_043094352.1, WP_017916714.1, WP_019800812.1, WP_043093456.1, WP_043093882.1, WP_043094358.1, WP_052250720.1, WP_043092589.1, WP_043093462.1, WP_043094702.1, WP_043094754.1, WP_043095409.1, WP_043094851.1